# Porphyrin metabolism - Polynucleobacter antarcticus
KEGG pathway pani00860
Organism: Polynucleobacter antarcticus (Prokaryotes > Bacteria > Betaproteobacteria > Polynucleobacter)
Derived from the reference map by orthology, which does not show that the pathway is active here.
Only part of this genome's gene assignments is listed here.
Class: Metabolism > Metabolism of cofactors and vitamins

[Reactions]
- Uroporphyrinogen III => Precorrin 2. 2 S-Adenosyl-L-methionine + Uroporphyrinogen III <=> 2 S-Adenosyl-L-homocysteine + Precorrin 2 (R03194, EC 2.1.1.107). Catalysed by uroporphyrin-III C-methyltransferase: cobA (DCO16_09030).
- (S)-4-Amino-5-oxopentanoate => 5-Aminolevulinate. 5-Aminolevulinate <=> (S)-4-Amino-5-oxopentanoate (R02272, EC 5.4.3.8). Catalysed by glutamate-1-semialdehyde 2,1-aminomutase: hemL (DCO16_01235).
- Protoporphyrin => Magnesium protoporphyrin. ATP + Protoporphyrin + Magnesium cation + H2O <=> ADP + Orthophosphate + Magnesium protoporphyrin + 2 H+ (R03877, EC 6.6.1.1). Catalysed by magnesium chelatase subunit I: bchI (DCO16_03490).
- Magnesium protoporphyrin => Magnesium protoporphyrin monomethyl ester. S-Adenosyl-L-methionine + Magnesium protoporphyrin <=> S-Adenosyl-L-homocysteine + Magnesium protoporphyrin monomethyl ester (R04237, EC 2.1.1.11). Catalysed by magnesium-protoporphyrin O-methyltransferase: DCO16_03360.
- Magnesium protoporphyrin monomethyl ester => 13(1)-Hydroxy-magnesium-protoporphyrin IX 13-monomethyl ester. Magnesium protoporphyrin monomethyl ester + NADPH + H+ + Oxygen <=> 13(1)-Hydroxy-magnesium-protoporphyrin IX 13-monomethyl ester + NADP+ + H2O (R06265, EC 1.14.13.81). Catalysed by magnesium-protoporphyrin IX monomethyl ester (oxidative) cyclase: acsF (DCO16_03330).
- 13(1)-Hydroxy-magnesium-protoporphyrin IX 13-monomethyl ester => 13(1)-Oxo-magnesium-protoporphyrin IX 13-monomethyl ester. 13(1)-Hydroxy-magnesium-protoporphyrin IX 13-monomethyl ester + NADPH + H+ + Oxygen <=> 13(1)-Oxo-magnesium-protoporphyrin IX 13-monomethyl ester + NADP+ + 2 H2O (R06266, EC 1.14.13.81). Catalysed by magnesium-protoporphyrin IX monomethyl ester (oxidative) cyclase: acsF.
- 13(1)-Oxo-magnesium-protoporphyrin IX 13-monomethyl ester => Divinylprotochlorophyllide. 13(1)-Oxo-magnesium-protoporphyrin IX 13-monomethyl ester + NADPH + H+ + Oxygen <=> Divinylprotochlorophyllide + NADP+ + 2 H2O (R06267, EC 1.14.13.81). Catalysed by magnesium-protoporphyrin IX monomethyl ester (oxidative) cyclase: acsF.
- Chlorophyllide => 3-Vinylbacteriochlorophyllide a. Chlorophyllide + 2 Reduced ferredoxin + ATP + H2O + 2 H+ <=> 3-Vinylbacteriochlorophyllide a + 2 Oxidized ferredoxin + ADP + Orthophosphate (R09053, EC 1.3.7.15). Catalysed by 3,8-divinyl chlorophyllide a/chlorophyllide a reductase subunit Y: bchY (DCO16_03455); 3,8-divinyl chlorophyllide a/chlorophyllide a reductase subunit Z: bchZ (DCO16_03450).
- 3-Vinylbacteriochlorophyllide a => 3-Hydroxyethylbacteriochlorophyllide a. 3-Vinylbacteriochlorophyllide a + H2O <=> 3-Hydroxyethylbacteriochlorophyllide a (R09054, EC 4.2.1.165). Catalysed by 3-vinyl bacteriochlorophyllide hydratase: bchF (DCO16_03385).
- 3-Hydroxyethylbacteriochlorophyllide a => Bacteriochlorophyllide a. 3-Hydroxyethylbacteriochlorophyllide a + NAD+ <=> Bacteriochlorophyllide a + NADH + H+ (R09055, EC 1.1.1.396). Catalysed by bacteriochlorophyllide a dehydrogenase: bchC (DCO16_03465).
- Chlorophyllide => 3-Hydroxyethylchlorophyllide a. Chlorophyllide + H2O <=> 3-Hydroxyethylchlorophyllide a (R09059, EC 4.2.1.165). Catalysed by 3-vinyl bacteriochlorophyllide hydratase: bchF.
- 3-Hydroxyethylchlorophyllide a => 3-Hydroxyethylbacteriochlorophyllide a. 3-Hydroxyethylchlorophyllide a + 2 Reduced ferredoxin + ATP + H2O + 2 H+ <=> 3-Hydroxyethylbacteriochlorophyllide a + 2 Oxidized ferredoxin + ADP + Orthophosphate (R09060, EC 1.3.7.15). Catalysed by 3,8-divinyl chlorophyllide a/chlorophyllide a reductase subunit Y: bchY; 3,8-divinyl chlorophyllide a/chlorophyllide a reductase subunit Z: bchZ.
